Nitrogen metabolism in Thraustotheca clavata

Class: Energy metabolism. Proteins placed by automatic annotation (unreviewed entries).

Other members. Genes: THRCLA_08999 (A0A1V9Z087)
